Vesicle trafficking > endocytic trafficking > Retromer-mediated protein recycling > BLOC-1 regulatory complex
Oropetium thomaeum, MapMan bin assignment (PLAZA 5.0)

Identifier: 22.4.2.4
Parent bin: Vesicle trafficking > endocytic trafficking > Retromer-mediated protein recycling
Child terms with annotated genes: Vesicle trafficking > endocytic trafficking > Retromer-mediated protein recycling > BLOC-1 regulatory complex > component BLOS1 (2); Vesicle trafficking > endocytic trafficking > Retromer-mediated protein recycling > BLOC-1 regulatory complex > component BLOS2 (1)

Vesicle trafficking > endocytic trafficking > Retromer-mediated protein recycling > BLOC-1 regulatory complex > component BLOS1 (2):
Ot_Chr4_g00477, Ot_Chr1_gn30690

Vesicle trafficking > endocytic trafficking > Retromer-mediated protein recycling > BLOC-1 regulatory complex > component BLOS2 (1):
Ot_Chr1_g18446
